ecModel_batch_curated (Yeast-Species-GEMs, ec_Tetrapisispora_phaffii_GEM): Glyoxylate and dicarboxylate metabolism
Organism: Tetrapisispora phaffii
72 reactions and 29 genes.

1. methylisocitrate lyase (r_0734), EC 4.1.3.30
   (2S,3R)-3-hydroxybutane-1,2,3-tricarboxylic acid → pyruvate + succinate  (mitochondrion)
   Genes: G8BWW6_TETPH

2. pyruvate dehydrogenase (No1) (r_0961No1)
   coenzyme A [mitochondrion] + NAD [mitochondrion] + pyruvate [mitochondrion] + 3.9739e-06 prot_G8BS75 [cytoplasm] + 3.9739e-06 prot_G8BMZ4 [cytoplasm] + 3.9739e-06 prot_G8BNS1 [cytoplasm] + 3.9739e-06 prot_G8BPK6 [cytoplasm] + 3.9739e-06 prot_G8BV44 [cytoplasm] → acetyl-CoA [mitochondrion] + carbon dioxide [mitochondrion] + NADH [mitochondrion]
   Genes: G8BPK6_TETPH and G8BMZ4_TETPH and G8BS75_TETPH and G8BNS1_TETPH and G8BV44_TETPH

3. acetyl-CoA C-acetyltransferase (r_0104), EC 2.3.1.9
   2 acetyl-CoA → acetoacetyl-CoA + coenzyme A  (mitochondrion)
   Genes: G8BRG0_TETPH

4. acetyl-CoA C-acetyltransferase (reversible) (r_0104_REV), EC 2.3.1.9
   acetoacetyl-CoA + coenzyme A → 2 acetyl-CoA  (mitochondrion)
   Genes: G8BRG0_TETPH

5. citrate synthase (r_0300), EC 2.3.3.1
   acetyl-CoA + H2O + oxaloacetate → citrate + coenzyme A + H+  (mitochondrion)
   Genes: G8BPX5_TETPH or G8C230_TETPH

6. citrate to cis-aconitate(3-) (arm) (arm_r_0302)
   citrate → pmet_r_0302  (mitochondrion)
   Genes: G8BZK2_TETPH or G8BS05_TETPH

7. citrate to cis-aconitate(3-) (No1) (r_0302No1)
   1.382e-10 prot_G8BZK2 [cytoplasm] + pmet_r_0302 [mitochondrion] → cis-aconitate [mitochondrion] + H2O [mitochondrion]
   Genes: G8BZK2_TETPH

8. cis-aconitate(3-) to isocitrate (arm) (arm_r_0280)
   cis-aconitate + H2O → pmet_r_0280  (mitochondrion)
   Genes: G8BZK2_TETPH or G8BS05_TETPH

9. cis-aconitate(3-) to isocitrate (No1) (r_0280No1)
   pmet_r_0280 [mitochondrion] + 1.382e-10 prot_G8BZK2 [cytoplasm] → isocitrate [mitochondrion]
   Genes: G8BZK2_TETPH

10. cis-aconitate(3-) to isocitrate (reversible) (arm) (arm_r_0280_REV)
   isocitrate → pmet_r_0280_REV  (mitochondrion)
   Genes: G8BZK2_TETPH or G8BS05_TETPH

11. cis-aconitate(3-) to isocitrate (reversible) (No1) (r_0280_REVNo1)
   1.382e-10 prot_G8BZK2 [cytoplasm] + pmet_r_0280_REV [mitochondrion] → cis-aconitate [mitochondrion] + H2O [mitochondrion]
   Genes: G8BZK2_TETPH

12. citrate to cis-aconitate(3-) (reversible) (arm) (arm_r_0302_REV)
   cis-aconitate + H2O → pmet_r_0302_REV  (mitochondrion)
   Genes: G8BZK2_TETPH or G8BS05_TETPH

13. citrate to cis-aconitate(3-) (reversible) (No1) (r_0302_REVNo1)
   1.382e-10 prot_G8BZK2 [cytoplasm] + pmet_r_0302_REV [mitochondrion] → citrate [mitochondrion]
   Genes: G8BZK2_TETPH

14. citrate to cis-aconitate(3-) (reversible) (No2) (r_0302_REVNo2)
   1.382e-10 prot_G8BS05 [cytoplasm] + pmet_r_0302_REV [mitochondrion] → citrate [mitochondrion]
   Genes: G8BS05_TETPH

15. cis-aconitate(3-) to isocitrate (reversible) (No2) (r_0280_REVNo2)
   1.382e-10 prot_G8BS05 [cytoplasm] + pmet_r_0280_REV [mitochondrion] → cis-aconitate [mitochondrion] + H2O [mitochondrion]
   Genes: G8BS05_TETPH

16. cis-aconitate(3-) to isocitrate (No2) (r_0280No2)
   pmet_r_0280 [mitochondrion] + 1.382e-10 prot_G8BS05 [cytoplasm] → isocitrate [mitochondrion]
   Genes: G8BS05_TETPH

17. citrate to cis-aconitate(3-) (No2) (r_0302No2)
   1.382e-10 prot_G8BS05 [cytoplasm] + pmet_r_0302 [mitochondrion] → cis-aconitate [mitochondrion] + H2O [mitochondrion]
   Genes: G8BS05_TETPH

18. N-formyl-L-kynurenine amidohydrolase (r_0762), EC 3.5.1.9
   H2O + N-formyl-L-kynurenine → formate + H+ + L-kynurenine  (cytoplasm)
   Genes: G8BSQ6_TETPH

19. catalase (arm) (arm_r_0255)
   2 hydrogen peroxide → pmet_r_0255  (cytoplasm)
   Genes: G8C2G3_TETPH or G8C0A9_TETPH or G8BYJ8_TETPH

20. catalase (No1) (r_0255No1)
   pmet_r_0255 + 2.2222e-09 prot_G8C2G3 → 2 H2O + oxygen  (cytoplasm)
   Genes: G8C2G3_TETPH

21. catalase (No2) (r_0255No2)
   pmet_r_0255 + 2.2222e-09 prot_G8C0A9 → 2 H2O + oxygen  (cytoplasm)
   Genes: G8C0A9_TETPH

22. catalase (No3) (r_0255No3)
   pmet_r_0255 + 2.2222e-09 prot_G8BYJ8 → 2 H2O + oxygen  (cytoplasm)
   Genes: G8BYJ8_TETPH

23. catalase (No1) (r_0256No1)
   2 hydrogen peroxide [peroxisome] + 2.2222e-09 prot_G8BRE9 [cytoplasm] → 2 H2O [peroxisome] + oxygen [peroxisome]
   Genes: G8BRE9_TETPH

24. glutamine synthetase (No1) (r_0476No1)
   ammonium + ATP + L-glutamate + 3.9124e-05 prot_G8BP87 → ADP + H+ + L-glutamine + phosphate  (cytoplasm)
   Genes: G8BP87_TETPH

25. malate synthase (No1) (r_0717No1)
   acetyl-CoA [peroxisome] + glyoxylate [peroxisome] + H2O [peroxisome] + 9.992e-06 prot_G8BV86 [cytoplasm] → (S)-malate [peroxisome] + coenzyme A [peroxisome] + H+ [peroxisome]
   Genes: G8BV86_TETPH

26. malate dehydrogenase, peroxisomal (No1) (r_0715No1)
   (S)-malate [peroxisome] + NAD [peroxisome] + 1.5432e-05 prot_G8BVW8 [cytoplasm] → H+ [peroxisome] + NADH [peroxisome] + oxaloacetate [peroxisome]
   Genes: G8BVW8_TETPH

27. citrate synthase, peroxisomal (r_0301), EC 2.3.3.16
   acetyl-CoA + H2O + oxaloacetate → citrate + coenzyme A + H+  (peroxisome)
   Genes: G8BPX5_TETPH

28. malate dehydrogenase, peroxisomal (reversible) (No1) (r_0715_REVNo1)
   H+ [peroxisome] + NADH [peroxisome] + oxaloacetate [peroxisome] + 6.101e-08 prot_G8BVW8 [cytoplasm] → (S)-malate [peroxisome] + NAD [peroxisome]
   Genes: G8BVW8_TETPH

29. tetrahydrofolate aminomethyltransferase (No1) (r_1030No1)
   5,10-methenyl-THF [mitochondrion] + H2O [mitochondrion] + 3.0899e-07 prot_G8BS75 [cytoplasm] + 3.0899e-07 prot_G8BWF0 [cytoplasm] + 3.0899e-07 prot_G8C0E8 [cytoplasm] → 5-formyltetrahydrofolic acid [mitochondrion] + H+ [mitochondrion]
   Genes: G8C0E8_TETPH and G8BS75_TETPH and G8BWF0_TETPH

30. 2-methylcitrate synthase (r_0028), EC 2.3.3.1
   H2O + oxaloacetate + propionyl-CoA → 2-methylcitrate + coenzyme A + H+  (mitochondrion)
   Genes: G8C230_TETPH

31. acetyl-CoA C-acetyltransferase (r_0103), EC 2.3.1.9
   2 acetyl-CoA → acetoacetyl-CoA + coenzyme A  (cytoplasm)
   Genes: G8BRG0_TETPH

32. acetyl-CoA C-acetyltransferase (reversible) (r_0103_REV), EC 2.3.1.9
   acetoacetyl-CoA + coenzyme A → 2 acetyl-CoA  (cytoplasm)
   Genes: G8BRG0_TETPH

33. malate synthase (No1) (r_0716No1)
   acetyl-CoA + glyoxylate + H2O + 9.992e-06 prot_G8BV86 → (S)-malate + coenzyme A + H+  (cytoplasm)
   Genes: G8BV86_TETPH

34. malate dehydrogenase, cytoplasmic (No1) (r_0714No1)
   (S)-malate + NAD + 1.5432e-05 prot_G8BMK3 → H+ + NADH + oxaloacetate  (cytoplasm)
   Genes: G8BMK3_TETPH

35. malate dehydrogenase, cytoplasmic (reversible) (No1) (r_0714_REVNo1)
   H+ + NADH + oxaloacetate + 6.101e-08 prot_G8BMK3 → (S)-malate + NAD  (cytoplasm)
   Genes: G8BMK3_TETPH

36. alanine glyoxylate aminotransferase (r_0156), EC 2.6.1.44
   glyoxylate + L-alanine → L-glycine + pyruvate  (cytoplasm)
   Genes: G8BS62_TETPH

37. glycine hydroxymethyltransferase (reversible) (arm) (arm_r_0502_REV)
   5,10-methylenetetrahydrofolate + H2O + L-glycine → pmet_r_0502_REV  (cytoplasm)
   Genes: G8C1S7_TETPH or G8C204_TETPH or G8C204_TETPH

38. glycine hydroxymethyltransferase (reversible) (No1) (r_0502_REVNo1)
   1.7581e-05 prot_G8C1S7 + pmet_r_0502_REV → L-serine + THF  (cytoplasm)
   Genes: G8C1S7_TETPH

39. glycine hydroxymethyltransferase (arm) (arm_r_0502)
   L-serine + THF → pmet_r_0502  (cytoplasm)
   Genes: G8C1S7_TETPH or G8C204_TETPH or G8C204_TETPH

40. glycine hydroxymethyltransferase (No1) (r_0502No1)
   pmet_r_0502 + 1.8519e-05 prot_G8C1S7 → 5,10-methylenetetrahydrofolate + H2O + L-glycine  (cytoplasm)
   Genes: G8C1S7_TETPH

41. glycine hydroxymethyltransferase (No2) (r_0502No2)
   pmet_r_0502 + 1.8519e-05 prot_G8C204 → 5,10-methylenetetrahydrofolate + H2O + L-glycine  (cytoplasm)
   Genes: G8C204_TETPH

42. glycine hydroxymethyltransferase (reversible) (No2) (r_0502_REVNo2)
   1.7581e-05 prot_G8C204 + pmet_r_0502_REV → L-serine + THF  (cytoplasm)
   Genes: G8C204_TETPH

43. isocitrate lyase (r_0662), EC 4.1.3.1, 4.1.3.30
   isocitrate → glyoxylate + succinate  (cytoplasm)
   Genes: G8BYH1_TETPH

44. citrate to cis-aconitate(3-), cytoplasmic (arm) (arm_r_0303)
   citrate → pmet_r_0303  (cytoplasm)
   Genes: G8BZK2_TETPH or G8BS05_TETPH

45. citrate to cis-aconitate(3-), cytoplasmic (No1) (r_0303No1)
   1.382e-10 prot_G8BZK2 + pmet_r_0303 → cis-aconitate + H2O  (cytoplasm)
   Genes: G8BZK2_TETPH

46. cis-aconitate(3-) to isocitrate (arm) (arm_r_2305)
   cis-aconitate + H2O → pmet_r_2305  (cytoplasm)
   Genes: G8BZK2_TETPH or G8BS05_TETPH

47. cis-aconitate(3-) to isocitrate (No1) (r_2305No1)
   1.382e-10 prot_G8BZK2 + pmet_r_2305 → isocitrate  (cytoplasm)
   Genes: G8BZK2_TETPH

48. cis-aconitate(3-) to isocitrate (reversible) (arm) (arm_r_2305_REV)
   isocitrate → pmet_r_2305_REV  (cytoplasm)
   Genes: G8BZK2_TETPH or G8BS05_TETPH

49. cis-aconitate(3-) to isocitrate (reversible) (No1) (r_2305_REVNo1)
   1.382e-10 prot_G8BZK2 + pmet_r_2305_REV → cis-aconitate + H2O  (cytoplasm)
   Genes: G8BZK2_TETPH

50. citrate to cis-aconitate(3-), cytoplasmic (reversible) (arm) (arm_r_0303_REV)
   cis-aconitate + H2O → pmet_r_0303_REV  (cytoplasm)
   Genes: G8BZK2_TETPH or G8BS05_TETPH

51. citrate to cis-aconitate(3-), cytoplasmic (reversible) (No1) (r_0303_REVNo1)
   1.382e-10 prot_G8BZK2 + pmet_r_0303_REV → citrate  (cytoplasm)
   Genes: G8BZK2_TETPH

52. citrate to cis-aconitate(3-), cytoplasmic (reversible) (No2) (r_0303_REVNo2)
   1.382e-10 prot_G8BS05 + pmet_r_0303_REV → citrate  (cytoplasm)
   Genes: G8BS05_TETPH

53. cis-aconitate(3-) to isocitrate (reversible) (No2) (r_2305_REVNo2)
   1.382e-10 prot_G8BS05 + pmet_r_2305_REV → cis-aconitate + H2O  (cytoplasm)
   Genes: G8BS05_TETPH

54. cis-aconitate(3-) to isocitrate (No2) (r_2305No2)
   1.382e-10 prot_G8BS05 + pmet_r_2305 → isocitrate  (cytoplasm)
   Genes: G8BS05_TETPH

55. citrate to cis-aconitate(3-), cytoplasmic (No2) (r_0303No2)
   1.382e-10 prot_G8BS05 + pmet_r_0303 → cis-aconitate + H2O  (cytoplasm)
   Genes: G8BS05_TETPH

56. glycine cleavage system (No1) (r_0501No1)
   L-glycine [mitochondrion] + NAD [mitochondrion] + THF [mitochondrion] + 3.0899e-07 prot_G8BS75 [cytoplasm] + 3.0899e-07 prot_G8BWF0 [cytoplasm] + 3.0899e-07 prot_G8C0E8 [cytoplasm] → 5,10-methylenetetrahydrofolate [mitochondrion] + ammonium [mitochondrion] + carbon dioxide [mitochondrion] + NADH [mitochondrion]
   Genes: G8C0E8_TETPH and G8BS75_TETPH and G8BWF0_TETPH

57. glycine hydroxymethyltransferase (reversible) (arm) (arm_r_0503_REV)
   5,10-methylenetetrahydrofolate + H2O + L-glycine → pmet_r_0503_REV  (mitochondrion)
   Genes: G8C1S7_TETPH or G8C204_TETPH or G8C204_TETPH

58. glycine hydroxymethyltransferase (reversible) (No1) (r_0503_REVNo1)
   1.7581e-05 prot_G8C1S7 [cytoplasm] + pmet_r_0503_REV [mitochondrion] → L-serine [mitochondrion] + THF [mitochondrion]
   Genes: G8C1S7_TETPH

59. glycine hydroxymethyltransferase (arm) (arm_r_0503)
   L-serine + THF → pmet_r_0503  (mitochondrion)
   Genes: G8C1S7_TETPH or G8C204_TETPH or G8C204_TETPH

60. glycine hydroxymethyltransferase (No1) (r_0503No1)
   1.8519e-05 prot_G8C1S7 [cytoplasm] + pmet_r_0503 [mitochondrion] → 5,10-methylenetetrahydrofolate [mitochondrion] + H2O [mitochondrion] + L-glycine [mitochondrion]
   Genes: G8C1S7_TETPH

61. glycine-cleavage complex (lipoamide) (No1) (r_0504No1)
   H+ [mitochondrion] + L-glycine [mitochondrion] + lipoamide [mitochondrion] + 4.2801e-07 prot_G8BS75 [cytoplasm] + 4.2801e-07 prot_G8BWF0 [cytoplasm] + 4.2801e-07 prot_G8C0E8 [cytoplasm] → carbon dioxide [mitochondrion] + S(8)-aminomethyldihydrolipoamide [mitochondrion]
   Genes: G8C0E8_TETPH and G8BS75_TETPH and G8BWF0_TETPH

62. glycine-cleavage system (lipoamide) (No1) (r_0509No1)
   S(8)-aminomethyldihydrolipoamide [mitochondrion] + THF [mitochondrion] + 3.0899e-07 prot_G8BS75 [cytoplasm] + 3.0899e-07 prot_G8BWF0 [cytoplasm] + 3.0899e-07 prot_G8C0E8 [cytoplasm] → 5,10-methylenetetrahydrofolate [mitochondrion] + ammonium [mitochondrion] + dihydrolipoamide [mitochondrion]
   Genes: G8C0E8_TETPH and G8BS75_TETPH and G8BWF0_TETPH

63. glycine-cleavage complex (lipoamide) (No1) (r_0505No1)
   dihydrolipoamide [mitochondrion] + NAD [mitochondrion] + 3.0899e-07 prot_G8BS75 [cytoplasm] + 3.0899e-07 prot_G8BMV8 [cytoplasm] + 3.0899e-07 prot_G8BV36 [cytoplasm] → H+ [mitochondrion] + lipoamide [mitochondrion] + NADH [mitochondrion]
   Genes: G8BMV8_TETPH and G8BS75_TETPH and G8BV36_TETPH

64. oxoglutarate dehydrogenase (lipoamide) (No1) (r_0832No1)
   2-oxoglutarate [mitochondrion] + H+ [mitochondrion] + lipoamide [mitochondrion] + 4.2801e-07 prot_G8BS75 [cytoplasm] + 4.2801e-07 prot_G8BMV8 [cytoplasm] + 4.2801e-07 prot_G8BV36 [cytoplasm] → carbon dioxide [mitochondrion] + S(8)-succinyldihydrolipoamide [mitochondrion]
   Genes: G8BMV8_TETPH and G8BS75_TETPH and G8BV36_TETPH

65. oxoglutarate dehydrogenase (dihydrolipoamide S-succinyltransferase) (No1) (r_0831No1)
   coenzyme A [mitochondrion] + S(8)-succinyldihydrolipoamide [mitochondrion] + 3.0899e-07 prot_G8BS75 [cytoplasm] + 3.0899e-07 prot_G8BMV8 [cytoplasm] + 3.0899e-07 prot_G8BV36 [cytoplasm] → dihydrolipoamide [mitochondrion] + succinyl-CoA [mitochondrion]
   Genes: G8BMV8_TETPH and G8BS75_TETPH and G8BV36_TETPH

66. glycine-cleavage complex (lipoylprotein) (No1) (r_0506No1)
   H+ [mitochondrion] + L-glycine [mitochondrion] + lipoylprotein [mitochondrion] + 3.0899e-07 prot_G8BS75 [cytoplasm] + 3.0899e-07 prot_G8BWF0 [cytoplasm] + 3.0899e-07 prot_G8C0E8 [cytoplasm] → carbon dioxide [mitochondrion] + S(8)-aminomethyldihydrolipoylprotein [mitochondrion]
   Genes: G8C0E8_TETPH and G8BS75_TETPH and G8BWF0_TETPH

67. glycine-cleavage complex (lipoylprotein) (No1) (r_0507No1)
   S(8)-aminomethyldihydrolipoylprotein [mitochondrion] + THF [mitochondrion] + 3.0899e-07 prot_G8BS75 [cytoplasm] + 3.0899e-07 prot_G8BWF0 [cytoplasm] + 3.0899e-07 prot_G8C0E8 [cytoplasm] → 5,10-methylenetetrahydrofolate [mitochondrion] + ammonium [mitochondrion] + dihydrolipoylprotein [mitochondrion]
   Genes: G8C0E8_TETPH and G8BS75_TETPH and G8BWF0_TETPH

68. glycine-cleavage complex (lipoylprotein) (No1) (r_0508No1)
   dihydrolipoylprotein [mitochondrion] + NAD [mitochondrion] + 3.0899e-07 prot_G8BS75 [cytoplasm] + 3.0899e-07 prot_G8BWF0 [cytoplasm] + 3.0899e-07 prot_G8C0E8 [cytoplasm] → H+ [mitochondrion] + lipoylprotein [mitochondrion] + NADH [mitochondrion]
   Genes: G8C0E8_TETPH and G8BS75_TETPH and G8BWF0_TETPH

69. glycine hydroxymethyltransferase (No2) (r_0503No2)
   1.8519e-05 prot_G8C204 [cytoplasm] + pmet_r_0503 [mitochondrion] → 5,10-methylenetetrahydrofolate [mitochondrion] + H2O [mitochondrion] + L-glycine [mitochondrion]
   Genes: G8C204_TETPH

70. glycine hydroxymethyltransferase (reversible) (No2) (r_0503_REVNo2)
   1.7581e-05 prot_G8C204 [cytoplasm] + pmet_r_0503_REV [mitochondrion] → L-serine [mitochondrion] + THF [mitochondrion]
   Genes: G8C204_TETPH

71. malate dehydrogenase (No1) (r_0713No1)
   (S)-malate [mitochondrion] + NAD [mitochondrion] + 1.5432e-05 prot_G8C073 [cytoplasm] → H+ [mitochondrion] + NADH [mitochondrion] + oxaloacetate [mitochondrion]
   Genes: G8C073_TETPH

72. malate dehydrogenase (reversible) (No1) (r_0713_REVNo1)
   H+ [mitochondrion] + NADH [mitochondrion] + oxaloacetate [mitochondrion] + 6.101e-08 prot_G8C073 [cytoplasm] → (S)-malate [mitochondrion] + NAD [mitochondrion]
   Genes: G8C073_TETPH

Genes: G8C230_TETPH, G8BRG0_TETPH, G8BS62_TETPH, G8BPX5_TETPH, G8BYH1_TETPH, G8BWW6_TETPH, G8BSQ6_TETPH, G8C2G3_TETPH, G8C0A9_TETPH, G8BYJ8_TETPH, G8BRE9_TETPH, G8BZK2_TETPH, G8BS05_TETPH, G8BP87_TETPH, G8C0E8_TETPH, G8BS75_TETPH, G8BWF0_TETPH, G8C1S7_TETPH, G8C204_TETPH, G8BMV8_TETPH, G8BV36_TETPH, G8C073_TETPH, G8BMK3_TETPH, G8BVW8_TETPH, G8BV86_TETPH, G8BPK6_TETPH, G8BMZ4_TETPH, G8BNS1_TETPH, G8BV44_TETPH